Multi-process regulation > UPR (Unfolded Protein Response) signalling > IRE1-bZIP60 pathway > transcription factor (bZIP60)
Ananas comosus, MapMan bin assignment (PLAZA 5.0)

Identifier: 27.11.1.2
Parent bin: Multi-process regulation > UPR (Unfolded Protein Response) signalling > IRE1-bZIP60 pathway

Genes assigned to this bin (1):
- LOC109724579 (bZIP transcription factor 50)
